Organism: cyanobacterium endosymbiont of Braarudosphaera bigelowii, genome GCF_020885515.1 (Cyanobacteriota); 4 of 11 orthologous groups of one pathway present.

- ThiS, Sulfur carrier protein ThiS (COG2104): LPC16_RS02525 (WP_040054792.1, 72 aa)
- ThiE, Thiamine monophosphate synthase (COG0352; EC 2.5.1.3): LPC16_RS02530 (WP_040054791.1, 338 aa)
- ThiH, 2-iminoacetate synthase ThiH (COG1060; EC 4.1.99.19): LPC16_RS00620 (WP_229637740.1, 319 aa), LPC16_RS05805 (WP_229637234.1, 381 aa)
- ThiL, Thiamine monophosphate kinase (COG0611; EC 2.7.4.16): LPC16_RS03435 (WP_229636822.1, 327 aa)
Not found in this genome: ThiC (COG0422), ThiD (COG0351), ThiI (COG0301), ThiG (COG2022), ThiM (COG2145), ThiN (COG1564), ThiR (COG1992)

Pathway or system: Thiamine biosynthesis.
